L-methionine biosynthesis via de novo pathway in Ophiocordyceps camponoti-floridani

Class: Amino-acid biosynthesis. Proteins placed by automatic annotation (unreviewed entries).

Sub-pathway: L-homoserine from L-aspartate
Step 2 of 3: aspartate-semialdehyde dehydrogenase (EC 1.2.1.11). Genes: GQ602_003468 (A0A8H4Q849)
  L-aspartate 4-semialdehyde + phosphate + NADP(+) = 4-phospho-L-aspartate + NADPH + H(+) [RHEA:24284]
Step 3 of 3: homoserine dehydrogenase (EC 1.1.1.3). Genes: GQ602_001508 (A0A8H4QE57)
  L-homoserine + NADP(+) = L-aspartate 4-semialdehyde + NADPH + H(+) [RHEA:15761]

Not placed at a step:
Other members. Genes: GQ602_006688 (A0A8H4Q1Q8)
